MapMan bin: RNA processing > organelle machinery > RNA modification > C-to-U RNA editing > PPR-type RNA editing factor activities > RNA editing factor (PDM2)
Species: Chenopodium quinoa
Database: MapMan bin assignment (MapMan store resource 546)
Identifier: 16.6.2.2.4.60
Parent bin: RNA processing > organelle machinery > RNA modification > C-to-U RNA editing > PPR-type RNA editing factor activities

Genes assigned to this bin (1):
- aur62000329-ra
